Pathway: Carbon fixation in photosynthetic organisms - Besnoitia besnoiti
KEGG pathway bbes00710
Organism: Besnoitia besnoiti (Eukaryotes > Protists > Alveolates > Apicomplexans)
The steps and any description are KEGG's general ones. This genome's genes are matched to them by orthology.
Only part of this genome's gene assignments is listed here.
Class: Metabolism > Energy metabolism

Reactions:
* 3-Phospho-D-glyceroyl phosphate => D-Glyceraldehyde 3-phosphate. D-Glyceraldehyde 3-phosphate + Orthophosphate + NAD+ <=> 3-Phospho-D-glyceroyl phosphate + NADH + H+ (R01061, EC 1.2.1.12). Catalysed by glyceraldehyde 3-phosphate dehydrogenase (phosphorylating): BESB_020360.
* Oxaloacetate <=> L-Aspartate. L-Aspartate + 2-Oxoglutarate <=> Oxaloacetate + L-Glutamate (R00355, EC 2.6.1.1). Catalysed by aspartate aminotransferase, cytoplasmic: BESB_004890.
